# Coenzyme metabolism > NAD/NADP biosynthesis > NAD homeostasis

Organism: Carica papaya
Source: MapMan bin assignment (PLAZA 5.0)

Coenzyme metabolism > NAD/NADP biosynthesis > NAD homeostasis > nicotinate N-methyltransferase (1):
- Cpa.g.sc5.132

Identifier: 7.9.6
Parent bin: Coenzyme metabolism > NAD/NADP biosynthesis
Child terms with annotated genes: Coenzyme metabolism > NAD/NADP biosynthesis > NAD homeostasis > nicotinate N-methyltransferase (1)
